Organism: Microbotryum silenes-dioicae. Proteins placed by automatic annotation (unreviewed entries).

Sub-pathway: D-ribose 5-phosphate from D-ribulose 5-phosphate (non-oxidative stage)
Step 1 of 1: ribose-5-phosphate isomerase (EC 5.3.1.6). Genes: BQ5605_C034g11321 (BQ5605_C034G11321, A0A2X0MGK4)
  aldehydo-D-ribose 5-phosphate = D-ribulose 5-phosphate [RHEA:14657]

Sub-pathway: D-glyceraldehyde 3-phosphate and beta-D-fructose 6-phosphate from D-ribose 5-phosphate and D-xylulose 5-phosphate (non-oxidative stage)
Step 2 of 3: transaldolase (EC 2.2.1.2). Genes: BQ5605_C016g08083 (BQ5605_C016G08083, A0A2X0LZ63)
  D-sedoheptulose 7-phosphate + D-glyceraldehyde 3-phosphate = D-erythrose 4-phosphate + beta-D-fructose 6-phosphate [RHEA:17053]

Sub-pathway: D-ribulose 5-phosphate from D-glucose 6-phosphate (oxidative stage)
Step 1 of 3: glucose-6-phosphate dehydrogenase (NADP(+)) (EC 1.1.1.49); glucose-6-phosphate dehydrogenase [NAD(P)(+)] (EC 1.1.1.363). Genes: BQ5605_C018g08690 (BQ5605_C018G08690, A0A2X0LWQ4)
  D-glucose 6-phosphate + NADP(+) = 6-phospho-D-glucono-1,5-lactone + NADPH + H(+) [RHEA:15841]
Step 2 of 3: 6-phosphogluconolactonase (EC 3.1.1.31). Genes: BQ5605_C007g04736 (BQ5605_C007G04736, A0A2X0MAY1)
  6-phospho-D-glucono-1,5-lactone + H2O = 6-phospho-D-gluconate + H(+) [RHEA:12556]
Step 3 of 3: phosphogluconate dehydrogenase (NADP(+)-dependent, decarboxylating) (EC 1.1.1.44). Genes: BQ5605_C003g02339 (BQ5605_C003G02339, A0A2X0MVW9)
  6-phospho-D-gluconate + NADP(+) = D-ribulose 5-phosphate + CO2 + NADPH [RHEA:10116]

Sub-pathway: D-xylulose 5-phosphate from D-ribulose 5-phosphate (non-oxidative stage)
Step 1 of 1: ribulose-phosphate 3-epimerase (EC 5.1.3.1). Genes: BQ5605_C042g12026 (BQ5605_C042G12026, A0A2X0MQF1)
  D-ribulose 5-phosphate = D-xylulose 5-phosphate [RHEA:13677]

Pathway: pentose phosphate pathway (carbohydrate degradation) in Microbotryum silenes-dioicae.
